Cationic antimicrobial peptide (CAMP) resistance - Nitrosospira multiformis
KEGG pathway nmu01503
Organism: Nitrosospira multiformis (Prokaryotes > Bacteria > Betaproteobacteria > Nitrosospira)
Projected from a reference pathway through KEGG orthologs, so not all of it need apply to this organism.
Class: Human Diseases > Drug resistance: antimicrobial

Cationic antimicrobial peptides (CAMPs) play an important role in host defense against microbial infection and are key components of the innate immune response. These are found among all classes of life ranging from prokaryotes to humans. In addition to the natural peptides, thousands of synthetic variants have been produced. CAMPs weaken the integrity of the bacterial inner and outer membranes and subsequently kill bacterial cells. On the other hand, bacteria have developed a number of mechanisms against CAMPs. These resistance mechanisms include decreased affinity to CAMPs by substitution of anionic cell surface constituents with cationic molecules; biosynthesis and crosslinking of cell envelope components; external trapping mechanisms that bind or neutralize the CAMPs by direct secretion of proteins, or the release of CAMPs binding molecules from the host cell surface; membrane efflux pumps; and production of peptidases.

Interactions and regulation (reference wiring, genes placed by orthology):
  Nmul_A0689 [acrA] group (Nmul_A0689 [acrA], Nmul_A0692 [acrA], Nmul_A0849 [acrA], Nmul_A1728 [acrA]) binds Nmul_A0688 [acrB] group (Nmul_A0688 [acrB], Nmul_A0691 [acrB], Nmul_A0850 [acrB], Nmul_A1727 [acrB]).
  The complex of Nmul_A0689 [acrA] group + Nmul_A0688 [acrB] group binds Nmul_A2283 [tolC].
  Nmul_A2199 [lpxA] activates KDO2-lipid A.

Genes:
  Nmul_A2532: N-acetylmuramoyl-L-alanine amidase [K01448; EC 3.5.1.28]
  Nmul_A0510: Peptidase S1C, Do [K04771; EC 3.4.21.107]
  Nmul_A1749: Peptidase S1C, Do [K04771; EC 3.4.21.107]
  Nmul_A2454: DSBA oxidoreductase [K03673; EC 1.8.4.15]
  Nmul_A1884: Peptidylprolyl isomerase [K03767; EC 5.2.1.8]
  Nmul_A0689: Secretion protein HlyD [K03585]
  Nmul_A0692: Secretion protein HlyD [K03585]
  Nmul_A0849: Secretion protein HlyD [K03585]
  Nmul_A1728: Secretion protein HlyD [K03585]
  Nmul_A0688: Hydrophobe/amphiphile efflux-1 HAE1 [K18138]
  Nmul_A0691: Hydrophobe/amphiphile efflux-1 HAE1 [K18138]
  Nmul_A0850: Hydrophobe/amphiphile efflux-1 HAE1 [K18138]
  Nmul_A1727: Hydrophobe/amphiphile efflux-1 HAE1 [K18138]
  Nmul_A2283: Type I secretion outer membrane protein, TolC [K12340]
  Nmul_A2199: acyl-[acyl-carrier-protein]--UDP-N-acetylglucosamine O-acyltransferase [K00677; EC 2.3.1.129]
